Organism: Streptomyces cadmiisoli. Proteins placed by automatic annotation (unreviewed entries).

Member: molybdopterin molybdotransferase (EC 2.10.1.1). Genes: DN051_19515 (A0A2Z4J0S5), DN051_22670 (A0A2Z4J273)
  adenylyl-molybdopterin + molybdate = Mo-molybdopterin + AMP + H(+) [RHEA:35047]
Member: GTP 3',8-cyclase (EC 4.1.99.22). Genes: moaA (DN051_29455, A0A2Z4J6I6)
  GTP + AH2 + S-adenosyl-L-methionine = (8S)-3',8-cyclo-7,8-dihydroguanosine 5'-triphosphate + 5'-deoxyadenosine + L-methionine + A + H(+) [RHEA:49576]
Member: cyclic pyranopterin monophosphate synthase (EC 4.6.1.17). Genes: moaC (DN051_22675, A0A2Z4JCX5)
  (8S)-3',8-cyclo-7,8-dihydroguanosine 5'-triphosphate = cyclic pyranopterin phosphate + diphosphate [RHEA:49580]
Other members. Genes: DN051_22680 (A0A2Z4J1Q0)

Pathway: molybdopterin biosynthesis (cofactor biosynthesis) in Streptomyces cadmiisoli.
